Glycerophospholipid metabolism in Peptoniphilus faecalis

Class: Membrane lipid metabolism. Proteins placed by automatic annotation (unreviewed entries).

Member: glycerol-3-phosphate dehydrogenase [NAD(P)(+)] (EC 1.1.1.94); glycerol-3-phosphate dehydrogenase (NAD(+)) (EC 1.1.1.8). Genes: gpsA (BIV18_01055, A0A1U7LXT1)
  sn-glycerol 3-phosphate + NAD(+) = dihydroxyacetone phosphate + NADH + H(+) [RHEA:11092]
  sn-glycerol 3-phosphate + NADP(+) = dihydroxyacetone phosphate + NADPH + H(+) [RHEA:11096]
